Organism: Selaginella moellendorffii
Source: MapMan bin assignment (PLAZA 5.0)

Genes assigned to this bin (1):
- SMO301G0038

MapMan bin: Chromatin organisation > DNA methylation > ROS1-mediated DNA demethylation > methylcytosine-specific DNA glycosylase (ROS1)
Identifier: 12.5.3.1
Parent bin: Chromatin organisation > DNA methylation > ROS1-mediated DNA demethylation
